Organism: Corynebacterium spheniscorum. Proteins placed by automatic annotation (unreviewed entries).

Member: cytochrome-c oxidase (EC 7.1.1.9). Genes: SAMN05660282_00354 (A0A1I2QG07)
  4 Fe(II)-[cytochrome c] + O2 + 8 H(+)(in) = 4 Fe(III)-[cytochrome c] + 2 H2O + 4 H(+)(out) [RHEA:11436]

Pathway: oxidative phosphorylation (energy metabolism) in Corynebacterium spheniscorum.
